Organism: Micromonospora echinospora. Proteins placed by automatic annotation (unreviewed entries).

Sub-pathway: CDP-diacylglycerol from sn-glycerol 3-phosphate
Step 3 of 3: phosphatidate cytidylyltransferase (EC 2.7.7.41). Genes: GA0070618_0506 (A0A1C4UNQ5)
  a 1,2-diacyl-sn-glycero-3-phosphate + CTP + H(+) = a CDP-1,2-diacyl-sn-glycerol + diphosphate [RHEA:16229]

Pathway: CDP-diacylglycerol biosynthesis (phospholipid metabolism) in Micromonospora echinospora.
